# Fatty acid biosynthesis - Schizophyllum commune
KEGG pathway scm00061
Organism: Schizophyllum commune (Eukaryotes > Fungi > Basidiomycetes > Agaricomycetes)
Genes are placed on KEGG's reference pathway by orthology. The organism may not use every step.
Class: Metabolism > Lipid metabolism

Fatty acid biosynthesis, elongation (module M00083, complete in this genome)
(1) Acetyl-[acyl-carrier protein] + Malonyl-[acyl-carrier protein] => Acetoacetyl-[acp]. Acetyl-[acyl-carrier protein] + Malonyl-[acyl-carrier protein] <=> Acetoacetyl-[acp] + CO2 + Acyl-carrier protein (R04355, EC 2.3.1.86). Catalysed by fatty acid synthase subunit alpha, fungi type: SCHCODRAFT_01176814 (SCHCO_01176814), SCHCODRAFT_0235165 (SCHCO_0235165), SCHCODRAFT_02627311 (SCHCO_02627311).
(2) Acetoacetyl-[acp] <=> (3R)-3-Hydroxybutanoyl-[acyl-carrier protein]. (3R)-3-Hydroxybutanoyl-[acyl-carrier protein] + NADP+ <=> Acetoacetyl-[acp] + NADPH + H+ (R04533, EC 1.1.1.100, 2.3.1.86). Catalysed by 3-oxoacyl-[acyl-carrier protein] reductase: SCHCODRAFT_02516959 (SCHCO_02516959), SCHCODRAFT_02544037 (SCHCO_02544037), SCHCODRAFT_02580436 (SCHCO_02580436), SCHCODRAFT_02581288 (SCHCO_02581288), SCHCODRAFT_02602600 (SCHCO_02602600), SCHCODRAFT_02628184 (SCHCO_02628184), SCHCODRAFT_02634450 (SCHCO_02634450), SCHCODRAFT_02705421 (SCHCO_02705421); fatty acid synthase subunit alpha, fungi type: SCHCODRAFT_01176814, SCHCODRAFT_0235165, SCHCODRAFT_02627311.
(3) (3R)-3-Hydroxybutanoyl-[acyl-carrier protein] <=> But-2-enoyl-[acyl-carrier protein]. (3R)-3-Hydroxybutanoyl-[acyl-carrier protein] <=> But-2-enoyl-[acyl-carrier protein] + H2O (R04428, EC 2.3.1.86). Catalysed by fatty acid synthase subunit beta, fungi type: SCHCODRAFT_01176814, SCHCODRAFT_0235165, SCHCODRAFT_02627311.
(4) But-2-enoyl-[acyl-carrier protein] <=> Butyryl-[acp]. Butyryl-[acp] + NADP+ <=> But-2-enoyl-[acyl-carrier protein] + NADPH + H+ (R04430, EC 2.3.1.86, 1.3.1.-). Catalysed by fatty acid synthase subunit beta, fungi type: SCHCODRAFT_01176814, SCHCODRAFT_0235165, SCHCODRAFT_02627311; mitochondrial enoyl-[acyl-carrier protein] reductase / trans-2-enoyl-CoA reductase: SCHCODRAFT_02626208 (SCHCO_02626208).
(5) Butyryl-[acp] + Malonyl-[acyl-carrier protein] => 3-Oxohexanoyl-[acp]. Butyryl-[acp] + Malonyl-[acyl-carrier protein] <=> 3-Oxohexanoyl-[acp] + CO2 + Acyl-carrier protein (R04952, EC 2.3.1.86). Catalysed by fatty acid synthase subunit alpha, fungi type: SCHCODRAFT_01176814, SCHCODRAFT_0235165, SCHCODRAFT_02627311.
(6) 3-Oxohexanoyl-[acp] <=> (3R)-3-Hydroxyhexanoyl-[acyl-carrier protein]. (3R)-3-Hydroxyhexanoyl-[acyl-carrier protein] + NADP+ <=> 3-Oxohexanoyl-[acp] + NADPH + H+ (R04953, EC 1.1.1.100, 2.3.1.86). Catalysed by 3-oxoacyl-[acyl-carrier protein] reductase: SCHCODRAFT_02516959, SCHCODRAFT_02544037, SCHCODRAFT_02580436, SCHCODRAFT_02581288, SCHCODRAFT_02602600, SCHCODRAFT_02628184, SCHCODRAFT_02634450, SCHCODRAFT_02705421; fatty acid synthase subunit alpha, fungi type: SCHCODRAFT_01176814, SCHCODRAFT_0235165, SCHCODRAFT_02627311.
(7) (3R)-3-Hydroxyhexanoyl-[acyl-carrier protein] <=> trans-Hex-2-enoyl-[acp]. (3R)-3-Hydroxyhexanoyl-[acyl-carrier protein] <=> trans-Hex-2-enoyl-[acp] + H2O (R04954, EC 2.3.1.86). Catalysed by fatty acid synthase subunit beta, fungi type: SCHCODRAFT_01176814, SCHCODRAFT_0235165, SCHCODRAFT_02627311.
(8) trans-Hex-2-enoyl-[acp] <=> Hexanoyl-[acp]. Hexanoyl-[acp] + NADP+ <=> trans-Hex-2-enoyl-[acp] + NADPH + H+ (R04956, EC 2.3.1.86, 1.3.1.-). Catalysed by fatty acid synthase subunit beta, fungi type: SCHCODRAFT_01176814, SCHCODRAFT_0235165, SCHCODRAFT_02627311; mitochondrial enoyl-[acyl-carrier protein] reductase / trans-2-enoyl-CoA reductase: SCHCODRAFT_02626208.
(9) Hexanoyl-[acp] + Malonyl-[acyl-carrier protein] => 3-Oxooctanoyl-[acp]. Hexanoyl-[acp] + Malonyl-[acyl-carrier protein] <=> 3-Oxooctanoyl-[acp] + CO2 + Acyl-carrier protein (R04957, EC 2.3.1.86). Catalysed by fatty acid synthase subunit alpha, fungi type: SCHCODRAFT_01176814, SCHCODRAFT_0235165, SCHCODRAFT_02627311.
(10) 3-Oxooctanoyl-[acp] <=> (3R)-3-Hydroxyoctanoyl-[acyl-carrier protein]. (3R)-3-Hydroxyoctanoyl-[acyl-carrier protein] + NADP+ <=> 3-Oxooctanoyl-[acp] + NADPH + H+ (R04536, EC 1.1.1.100, 2.3.1.86). Catalysed by 3-oxoacyl-[acyl-carrier protein] reductase: SCHCODRAFT_02516959, SCHCODRAFT_02544037, SCHCODRAFT_02580436, SCHCODRAFT_02581288, SCHCODRAFT_02602600, SCHCODRAFT_02628184, SCHCODRAFT_02634450, SCHCODRAFT_02705421; fatty acid synthase subunit alpha, fungi type: SCHCODRAFT_01176814, SCHCODRAFT_0235165, SCHCODRAFT_02627311.
(11) (3R)-3-Hydroxyoctanoyl-[acyl-carrier protein] <=> trans-Oct-2-enoyl-[acp]. (3R)-3-Hydroxyoctanoyl-[acyl-carrier protein] <=> trans-Oct-2-enoyl-[acp] + H2O (R04537, EC 2.3.1.86). Catalysed by fatty acid synthase subunit beta, fungi type: SCHCODRAFT_01176814, SCHCODRAFT_0235165, SCHCODRAFT_02627311.
(12) trans-Oct-2-enoyl-[acp] <=> Octanoyl-[acp]. Octanoyl-[acp] + NADP+ <=> trans-Oct-2-enoyl-[acp] + NADPH + H+ (R04959, EC 2.3.1.86, 1.3.1.-). Catalysed by fatty acid synthase subunit beta, fungi type: SCHCODRAFT_01176814, SCHCODRAFT_0235165, SCHCODRAFT_02627311; mitochondrial enoyl-[acyl-carrier protein] reductase / trans-2-enoyl-CoA reductase: SCHCODRAFT_02626208.
(13) Octanoyl-[acp] + Malonyl-[acyl-carrier protein] => 3-Oxodecanoyl-[acp]. Octanoyl-[acp] + Malonyl-[acyl-carrier protein] <=> 3-Oxodecanoyl-[acp] + CO2 + Acyl-carrier protein (R04960, EC 2.3.1.86). Catalysed by fatty acid synthase subunit alpha, fungi type: SCHCODRAFT_01176814, SCHCODRAFT_0235165, SCHCODRAFT_02627311.
(14) 3-Oxodecanoyl-[acp] <=> (3R)-3-Hydroxydecanoyl-[acyl-carrier protein]. (3R)-3-Hydroxydecanoyl-[acyl-carrier protein] + NADP+ <=> 3-Oxodecanoyl-[acp] + NADPH (R04534, EC 1.1.1.100, 2.3.1.86). Catalysed by 3-oxoacyl-[acyl-carrier protein] reductase: SCHCODRAFT_02516959, SCHCODRAFT_02544037, SCHCODRAFT_02580436, SCHCODRAFT_02581288, SCHCODRAFT_02602600, SCHCODRAFT_02628184, SCHCODRAFT_02634450, SCHCODRAFT_02705421; fatty acid synthase subunit alpha, fungi type: SCHCODRAFT_01176814, SCHCODRAFT_0235165, SCHCODRAFT_02627311.
(15) (3R)-3-Hydroxydecanoyl-[acyl-carrier protein] <=> trans-Dec-2-enoyl-[acp]. (3R)-3-Hydroxydecanoyl-[acyl-carrier protein] <=> trans-Dec-2-enoyl-[acp] + H2O (R04535, EC 2.3.1.86). Catalysed by fatty acid synthase subunit beta, fungi type: SCHCODRAFT_01176814, SCHCODRAFT_0235165, SCHCODRAFT_02627311.
(16) trans-Dec-2-enoyl-[acp] <=> Decanoyl-[acp]. Decanoyl-[acp] + NADP+ <=> trans-Dec-2-enoyl-[acp] + NADPH + H+ (R04962, EC 2.3.1.86, 1.3.1.-). Catalysed by fatty acid synthase subunit beta, fungi type: SCHCODRAFT_01176814, SCHCODRAFT_0235165, SCHCODRAFT_02627311; mitochondrial enoyl-[acyl-carrier protein] reductase / trans-2-enoyl-CoA reductase: SCHCODRAFT_02626208.
(17) Decanoyl-[acp] + Malonyl-[acyl-carrier protein] => 3-Oxododecanoyl-[acp]. Decanoyl-[acp] + Malonyl-[acyl-carrier protein] <=> 3-Oxododecanoyl-[acp] + CO2 + Acyl-carrier protein (R04963, EC 2.3.1.86). Catalysed by fatty acid synthase subunit alpha, fungi type: SCHCODRAFT_01176814, SCHCODRAFT_0235165, SCHCODRAFT_02627311.
(18) 3-Oxododecanoyl-[acp] <=> (3R)-3-Hydroxydodecanoyl-[acyl-carrier protein]. (3R)-3-Hydroxydodecanoyl-[acyl-carrier protein] + NADP+ <=> 3-Oxododecanoyl-[acp] + NADPH + H+ (R04964, EC 1.1.1.100, 2.3.1.86). Catalysed by 3-oxoacyl-[acyl-carrier protein] reductase: SCHCODRAFT_02516959, SCHCODRAFT_02544037, SCHCODRAFT_02580436, SCHCODRAFT_02581288, SCHCODRAFT_02602600, SCHCODRAFT_02628184, SCHCODRAFT_02634450, SCHCODRAFT_02705421; fatty acid synthase subunit alpha, fungi type: SCHCODRAFT_01176814, SCHCODRAFT_0235165, SCHCODRAFT_02627311.
(19) (3R)-3-Hydroxydodecanoyl-[acyl-carrier protein] <=> trans-Dodec-2-enoyl-[acp]. (3R)-3-Hydroxydodecanoyl-[acyl-carrier protein] <=> trans-Dodec-2-enoyl-[acp] + H2O (R04965, EC 2.3.1.86). Catalysed by fatty acid synthase subunit beta, fungi type: SCHCODRAFT_01176814, SCHCODRAFT_0235165, SCHCODRAFT_02627311.
(20) trans-Dodec-2-enoyl-[acp] <=> Dodecanoyl-[acyl-carrier protein]. Dodecanoyl-[acyl-carrier protein] + NADP+ <=> trans-Dodec-2-enoyl-[acp] + NADPH + H+ (R04725, EC 2.3.1.86, 1.3.1.-). Catalysed by fatty acid synthase subunit beta, fungi type: SCHCODRAFT_01176814, SCHCODRAFT_0235165, SCHCODRAFT_02627311; mitochondrial enoyl-[acyl-carrier protein] reductase / trans-2-enoyl-CoA reductase: SCHCODRAFT_02626208.
(21) Dodecanoyl-[acyl-carrier protein] + Malonyl-[acyl-carrier protein] => 3-Oxotetradecanoyl-[acp]. Dodecanoyl-[acyl-carrier protein] + Malonyl-[acyl-carrier protein] <=> 3-Oxotetradecanoyl-[acp] + CO2 + Acyl-carrier protein (R04726, EC 2.3.1.86). Catalysed by fatty acid synthase subunit alpha, fungi type: SCHCODRAFT_01176814, SCHCODRAFT_0235165, SCHCODRAFT_02627311.
(22) 3-Oxotetradecanoyl-[acp] <=> (3R)-3-Hydroxytetradecanoyl-[acyl-carrier protein]. (3R)-3-Hydroxytetradecanoyl-[acyl-carrier protein] + NADP+ <=> 3-Oxotetradecanoyl-[acp] + NADPH + H+ (R04566, EC 1.1.1.100, 2.3.1.86). Catalysed by 3-oxoacyl-[acyl-carrier protein] reductase: SCHCODRAFT_02516959, SCHCODRAFT_02544037, SCHCODRAFT_02580436, SCHCODRAFT_02581288, SCHCODRAFT_02602600, SCHCODRAFT_02628184, SCHCODRAFT_02634450, SCHCODRAFT_02705421; fatty acid synthase subunit alpha, fungi type: SCHCODRAFT_01176814, SCHCODRAFT_0235165, SCHCODRAFT_02627311.
(23) (3R)-3-Hydroxytetradecanoyl-[acyl-carrier protein] <=> trans-Tetradec-2-enoyl-[acp]. (3R)-3-Hydroxytetradecanoyl-[acyl-carrier protein] <=> trans-Tetradec-2-enoyl-[acp] + H2O (R04568, EC 2.3.1.86). Catalysed by fatty acid synthase subunit beta, fungi type: SCHCODRAFT_01176814, SCHCODRAFT_0235165, SCHCODRAFT_02627311.
(24) trans-Tetradec-2-enoyl-[acp] <=> Tetradecanoyl-[acp]. Tetradecanoyl-[acp] + NADP+ <=> trans-Tetradec-2-enoyl-[acp] + NADPH + H+ (R04967, EC 2.3.1.86, 1.3.1.-). Catalysed by fatty acid synthase subunit beta, fungi type: SCHCODRAFT_01176814, SCHCODRAFT_0235165, SCHCODRAFT_02627311; mitochondrial enoyl-[acyl-carrier protein] reductase / trans-2-enoyl-CoA reductase: SCHCODRAFT_02626208.
(25) Tetradecanoyl-[acp] + Malonyl-[acyl-carrier protein] => 3-Oxohexadecanoyl-[acp]. Tetradecanoyl-[acp] + Malonyl-[acyl-carrier protein] <=> 3-Oxohexadecanoyl-[acp] + CO2 + Acyl-carrier protein (R04968, EC 2.3.1.86). Catalysed by fatty acid synthase subunit alpha, fungi type: SCHCODRAFT_01176814, SCHCODRAFT_0235165, SCHCODRAFT_02627311.
(26) 3-Oxohexadecanoyl-[acp] <=> (3R)-3-Hydroxypalmitoyl-[acyl-carrier protein]. (3R)-3-Hydroxypalmitoyl-[acyl-carrier protein] + NADP+ <=> 3-Oxohexadecanoyl-[acp] + NADPH + H+ (R04543, EC 1.1.1.100, 2.3.1.86). Catalysed by 3-oxoacyl-[acyl-carrier protein] reductase: SCHCODRAFT_02516959, SCHCODRAFT_02544037, SCHCODRAFT_02580436, SCHCODRAFT_02581288, SCHCODRAFT_02602600, SCHCODRAFT_02628184, SCHCODRAFT_02634450, SCHCODRAFT_02705421; fatty acid synthase subunit alpha, fungi type: SCHCODRAFT_01176814, SCHCODRAFT_0235165, SCHCODRAFT_02627311.
(27) (3R)-3-Hydroxypalmitoyl-[acyl-carrier protein] <=> trans-Hexadec-2-enoyl-[acp]. (3R)-3-Hydroxypalmitoyl-[acyl-carrier protein] <=> trans-Hexadec-2-enoyl-[acp] + H2O (R04544, EC 2.3.1.86). Catalysed by fatty acid synthase subunit beta, fungi type: SCHCODRAFT_01176814, SCHCODRAFT_0235165, SCHCODRAFT_02627311.
(28) trans-Hexadec-2-enoyl-[acp] <=> Hexadecanoyl-[acp]. Hexadecanoyl-[acp] + NADP+ <=> trans-Hexadec-2-enoyl-[acp] + NADPH + H+ (R04970, EC 2.3.1.86, 1.3.1.-). Catalysed by fatty acid synthase subunit beta, fungi type: SCHCODRAFT_01176814, SCHCODRAFT_0235165, SCHCODRAFT_02627311; mitochondrial enoyl-[acyl-carrier protein] reductase / trans-2-enoyl-CoA reductase: SCHCODRAFT_02626208.

Fatty acid biosynthesis, initiation (module M00082, complete in this genome)
(1) Acetyl-CoA <=> Malonyl-CoA. ATP + Acetyl-CoA + HCO3- <=> ADP + Orthophosphate + Malonyl-CoA (R00742, EC 6.4.1.2). Catalysed by acetyl-CoA carboxylase / biotin carboxylase 1: SCHCODRAFT_02618594 (SCHCO_02618594).
(2) Malonyl-CoA => Malonyl-[acyl-carrier protein]. Malonyl-CoA + Acyl-carrier protein <=> CoA + Malonyl-[acyl-carrier protein] (R01626, EC 2.3.1.86). Catalysed by fatty acid synthase subunit beta, fungi type: SCHCODRAFT_01176814, SCHCODRAFT_0235165, SCHCODRAFT_02627311.
(3) From the substrate of step 1: Acetyl-CoA => Acetyl-[acyl-carrier protein]. Acetyl-CoA + Acyl-carrier protein <=> CoA + Acetyl-[acyl-carrier protein] (R01624, EC 2.3.1.86). Catalysed by fatty acid synthase subunit beta, fungi type: SCHCODRAFT_01176814, SCHCODRAFT_0235165, SCHCODRAFT_02627311.
(4) Acetyl-[acyl-carrier protein] + Malonyl-[acyl-carrier protein] => Acetoacetyl-[acp]. Reaction R04355 (SCHCODRAFT_01176814, SCHCODRAFT_0235165, SCHCODRAFT_02627311), as in step 1 of module M00083.

Further reactions
  Hexadecanoic acid => Palmitoyl-CoA. ATP + Hexadecanoic acid + CoA <=> AMP + Palmitoyl-CoA + Diphosphate (R01280, EC 6.2.1.3). Catalysed by long-chain-fatty-acid---CoA ligase: SCHCODRAFT_02606345 (SCHCO_02606345), SCHCODRAFT_02607348 (SCHCO_02607348), SCHCODRAFT_02752336 (SCHCO_02752336).
  3-Oxoacyl-[acyl-carrier protein] <=> (3R)-3-Hydroxyacyl-[acyl-carrier protein]. (3R)-3-Hydroxyacyl-[acyl-carrier protein] + NADP+ <=> 3-Oxoacyl-[acyl-carrier protein] + NADPH + H+ (R02767, EC 1.1.1.100). Catalysed by 3-oxoacyl-[acyl-carrier protein] reductase: SCHCODRAFT_02516959, SCHCODRAFT_02544037, SCHCODRAFT_02580436, SCHCODRAFT_02581288, SCHCODRAFT_02602600, SCHCODRAFT_02628184, SCHCODRAFT_02634450, SCHCODRAFT_02705421.
  trans-2,3-Dehydroacyl-[acyl-carrier protein] <=> Acyl-[acyl-carrier protein]. Acyl-[acyl-carrier protein] + NADP+ <=> trans-2,3-Dehydroacyl-[acyl-carrier protein] + NADPH + H+ (R01404, EC 1.3.1.-). Catalysed by fatty acid synthase subunit beta, fungi type: SCHCODRAFT_01176814, SCHCODRAFT_0235165, SCHCODRAFT_02627311; mitochondrial enoyl-[acyl-carrier protein] reductase / trans-2-enoyl-CoA reductase: SCHCODRAFT_02626208.
  3-Oxostearoyl-[acp] <=> (3R)-3-Hydroxyoctadecanoyl-[acyl-carrier protein]. 3-Oxostearoyl-[acp] + NADPH + H+ <=> (3R)-3-Hydroxyoctadecanoyl-[acyl-carrier protein] + NADP+ (R07763, EC 1.1.1.100). Catalysed by 3-oxoacyl-[acyl-carrier protein] reductase: SCHCODRAFT_02516959, SCHCODRAFT_02544037, SCHCODRAFT_02580436, SCHCODRAFT_02581288, SCHCODRAFT_02602600, SCHCODRAFT_02628184, SCHCODRAFT_02634450, SCHCODRAFT_02705421.
  Hexadecanoyl-[acp] => Palmitoyl-CoA. Hexadecanoyl-[acp] + CoA <=> Palmitoyl-CoA + Acyl-carrier protein (R10700, EC 2.3.1.86). Catalysed by fatty acid synthase subunit beta, fungi type: SCHCODRAFT_01176814, SCHCODRAFT_0235165, SCHCODRAFT_02627311.
  Long-chain fatty acid => Long-chain acyl-CoA. ATP + Long-chain fatty acid + CoA <=> AMP + Diphosphate + Long-chain acyl-CoA (R00390, EC 6.2.1.3). Catalysed by long-chain-fatty-acid---CoA ligase: SCHCODRAFT_02606345, SCHCODRAFT_02607348, SCHCODRAFT_02752336.
  Malonyl-CoA + Acetyl-CoA => Long-chain acyl-CoA. Acetyl-CoA + n Malonyl-CoA + 2n NADPH + 4n H+ <=> Long-chain acyl-CoA + n CoA + n CO2 + 2n NADP+ + n H2O (R05190, EC 2.3.1.86). Catalysed by fatty acid synthase subunit alpha, fungi type: SCHCODRAFT_01176814, SCHCODRAFT_0235165, SCHCODRAFT_02627311.

Other genes on the map
  SCHCODRAFT_02611212 (SCHCO_02611212): acyl carrier protein [K03955]

Modules complete in this genome
  beta-Oxidation, acyl-CoA synthesis (M00086)
  Fatty acid biosynthesis, initiation (M00082)
  Fatty acid biosynthesis, elongation (M00083)
